Pathway: Mycolic acid biosynthesis - Halomonas qinghailakensis
KEGG pathway hqn00074
Organism: Halomonas qinghailakensis (Prokaryotes > Bacteria > other Gammaproteobacteria > Halomonas)
The steps and any description are KEGG's general ones. This genome's genes are matched to them by orthology.
Only part of this genome's gene assignments is listed here.
Class: Metabolism > Lipid metabolism

## Reactions
* Malonyl-CoA + Acyl-carrier protein => Malonyl-[acyl-carrier protein]. Malonyl-CoA + Acyl-carrier protein <=> CoA + Malonyl-[acyl-carrier protein] (R01626, EC 2.3.1.39). Catalysed by [acyl-carrier-protein] S-malonyltransferase: fabD (M0220_15030).
* Apo-[acyl-carrier protein] => Acyl-carrier protein. CoA + Apo-[acyl-carrier protein] <=> Adenosine 3',5'-bisphosphate + Acyl-carrier protein (R01625, EC 2.7.8.7). Catalysed by holo-[acyl-carrier protein] synthase: acpS (M0220_15240).
